Cell wall organisation > lignin > monolignol biosynthesis > caffeic acid O-methyltransferase (COMT)
Medicago truncatula, MapMan bin assignment (PLAZA 5.0)

Identifier: 21.6.1.7
Parent bin: Cell wall organisation > lignin > monolignol biosynthesis

Genes assigned to this bin (1):
- Medtr3g092900
